DNA damage response > homologous recombination repair (HR) > Smc5-Smc6 complex > NSE1-NSE3-NSE4 subcomplex > Kleisin-like bridging component NSE4
Hordeum vulgare, MapMan bin assignment (PLAZA 5.0)

Identifier: 14.3.6.2.1
Parent bin: DNA damage response > homologous recombination repair (HR) > Smc5-Smc6 complex > NSE1-NSE3-NSE4 subcomplex

Genes assigned to this bin (2):
- Horvu_MOREX_6H01G224100
- Horvu_MOREX_7H01G559500
